Organism: Anthoceros agrestis
Source: MapMan bin assignment (PLAZA 5.0)

Genes assigned to this bin (1):
- AagrBONN_evm.TU.Sc2ySwM_117.3403

MapMan bin: RNA biosynthesis > RNA polymerase II-dependent transcription > transcription co-activation > TFIId complex > component HAF/TAF1
Identifier: 15.3.4.2.2
Parent bin: RNA biosynthesis > RNA polymerase II-dependent transcription > transcription co-activation > TFIId complex
